KDO(2)-lipid A biosynthesis in Fontimonas thermophila

Class: Glycolipid biosynthesis. Proteins placed by automatic annotation (unreviewed entries).

Sub-pathway: KDO(2)-lipid A from CMP-3-deoxy-D-manno-octulosonate and lipid IV(A)
Step 3 of 4: Kdo2-lipid IVA acyltransferase (EC 2.3.1.241). Genes: lpxL (SAMN04488120_101142, A0A1I2H7A0)
  an alpha-Kdo-(2->4)-alpha-Kdo-(2->6)-lipid IVA + a fatty acyl-[ACP] = an alpha-Kdo-(2->4)-alpha-Kdo-(2->6)-(acyl)-lipid IVA + holo-[ACP] [RHEA:69396]

Not placed at a step:
Other members. Genes: acpP (SAMN04488120_102181, A0A1I2HT80)
